# Lipoic acid metabolism - Psychrobacter cibarius
KEGG pathway pcia00785
Organism: Psychrobacter cibarius (Prokaryotes > Bacteria > other Gammaproteobacteria > Psychrobacter)
Projected from a reference pathway through KEGG orthologs, so not all of it need apply to this organism.
Class: Metabolism > Metabolism of cofactors and vitamins

[Pyruvate oxidation, pyruvate => acetyl-CoA (module M00307, complete in this genome)]
(1) Pyruvate + Thiamin diphosphate => 2-(alpha-Hydroxyethyl)thiamine diphosphate. Pyruvate + Thiamin diphosphate <=> 2-(alpha-Hydroxyethyl)thiamine diphosphate + CO2 (R00014, EC 1.2.4.1). Catalysed by pyruvate dehydrogenase E1 component: aceE (Q6344_05390).
(2) 2-(alpha-Hydroxyethyl)thiamine diphosphate + Enzyme N6-(lipoyl)lysine <=> [Dihydrolipoyllysine-residue acetyltransferase] S-acetyldihydrolipoyllysine + Thiamin diphosphate (R03270, EC 1.2.4.1). Catalysed by pyruvate dehydrogenase E1 component: aceE.
(3) [Dihydrolipoyllysine-residue acetyltransferase] S-acetyldihydrolipoyllysine => Acetyl-CoA + Enzyme N6-(dihydrolipoyl)lysine. Acetyl-CoA + Enzyme N6-(dihydrolipoyl)lysine <=> CoA + [Dihydrolipoyllysine-residue acetyltransferase] S-acetyldihydrolipoyllysine (R02569, EC 2.3.1.12). Catalysed by pyruvate dehydrogenase E2 component (dihydrolipoyllysine-residue acetyltransferase): Q6344_05395.
- Alternative to steps 1-3: Pyruvate => Acetyl-CoA. Pyruvate + CoA + NAD+ <=> Acetyl-CoA + CO2 + NADH + H+ (R00209, EC 1.2.1.104). Catalysed by pyruvate dehydrogenase E1 component: aceE; dihydrolipoyl dehydrogenase: lpdA (Q6344_00665), Q6344_09515; pyruvate dehydrogenase E2 component (dihydrolipoyllysine-residue acetyltransferase): Q6344_05395.
(4) Enzyme N6-(dihydrolipoyl)lysine <=> Enzyme N6-(lipoyl)lysine. Enzyme N6-(dihydrolipoyl)lysine + NAD+ <=> Enzyme N6-(lipoyl)lysine + NADH + H+ (R07618, EC 1.8.1.4). Catalysed by dihydrolipoyl dehydrogenase: lpdA, Q6344_09515.

[Lipoic acid biosynthesis, plants and bacteria, octanoyl-ACP => dihydrolipoyl-E2/H (module M00881, complete in this genome)]
(1) Octanoyl-[acp] => [Lipoyl-carrier protein E2]-N6-octanoyl-L-lysine. Octanoyl-[acp] + Lipoyl-carrier protein E2 <=> [Lipoyl-carrier protein E2]-N6-octanoyl-L-lysine + Acyl-carrier protein (R12427, EC 2.3.1.181). Catalysed by lipoyl(octanoyl) transferase: lipB (Q6344_05615).
(2) [Lipoyl-carrier protein E2]-N6-octanoyl-L-lysine => Enzyme N6-(dihydrolipoyl)lysine. [Lipoyl-carrier protein E2]-N6-octanoyl-L-lysine + [Fe-S] cluster scaffold protein carrying a [4Fe-4S]2+ cluster + 2 S-Adenosyl-L-methionine + 2 Reduced [2Fe-2S] ferredoxin + 8 H+ <=> Enzyme N6-(dihydrolipoyl)lysine + [Fe-S] cluster scaffold protein + 2 Hydrogen sulfide + 4 Fe2+ + 2 L-Methionine + 2 5'-Deoxyadenosine + 2 Oxidized [2Fe-2S] ferredoxin (R12423, EC 2.8.1.8). Catalysed by lipoyl synthase: lipA (Q6344_09625).
(3) From the substrate of step 1: Octanoyl-[acp] => [Glycine cleavage system H]-N6-octanoyl-L-lysine. Octanoyl-[acp] + Glycine cleavage system H <=> [Glycine cleavage system H]-N6-octanoyl-L-lysine + Acyl-carrier protein (R12428, EC 2.3.1.181). Catalysed by lipoyl(octanoyl) transferase: lipB.
(4) [Glycine cleavage system H]-N6-octanoyl-L-lysine => Dihydrolipoylprotein. [Glycine cleavage system H]-N6-octanoyl-L-lysine + [Fe-S] cluster scaffold protein carrying a [4Fe-4S]2+ cluster + 2 S-Adenosyl-L-methionine + 2 Reduced [2Fe-2S] ferredoxin + 8 H+ <=> Dihydrolipoylprotein + [Fe-S] cluster scaffold protein + 2 Hydrogen sulfide + 4 Fe2+ + 2 L-Methionine + 2 5'-Deoxyadenosine + 2 Oxidized [2Fe-2S] ferredoxin (R12424, EC 2.8.1.8). Catalysed by lipoyl synthase: lipA.

[Glycine cleavage system (module M00621, complete in this genome)]
(1) Glycine + Lipoylprotein <=> [Protein]-S8-aminomethyldihydrolipoyllysine + CO2 (R03425, EC 1.4.4.2). Catalysed by glycine cleavage system P protein (glycine dehydrogenase): gcvP (Q6344_09000).
(2) [Protein]-S8-aminomethyldihydrolipoyllysine + Tetrahydrofolate <=> Dihydrolipoylprotein + 5,10-Methylenetetrahydrofolate + Ammonia (R04125, EC 2.1.2.10). Catalysed by glycine cleavage system T protein (aminomethyltransferase): gcvT (Q6344_08985).
(3) Dihydrolipoylprotein <=> Lipoylprotein. Dihydrolipoylprotein + NAD+ <=> Lipoylprotein + NADH + H+ (R03815, EC 1.8.1.4). Catalysed by dihydrolipoyl dehydrogenase: lpdA, Q6344_09515.
(4) From the substrate of step 2: Glycine + Tetrahydrofolate => Ammonia + 5,10-Methylenetetrahydrofolate. Glycine + Tetrahydrofolate + NAD+ <=> 5,10-Methylenetetrahydrofolate + Ammonia + CO2 + NADH + H+ (R01221, EC 1.4.1.27). Catalysed by glycine cleavage system P protein (glycine dehydrogenase): gcvP; dihydrolipoyl dehydrogenase: lpdA, Q6344_09515; glycine cleavage system T protein (aminomethyltransferase): gcvT; glycine cleavage system H protein: gcvH (Q6344_08990).

[Further reactions]
- 2-Oxoglutarate + Thiamin diphosphate => 3-Carboxy-1-hydroxypropyl-ThPP. 2-Oxoglutarate + Thiamin diphosphate <=> 3-Carboxy-1-hydroxypropyl-ThPP + CO2 (R00621, EC 1.2.4.2). Catalysed by 2-oxoglutarate dehydrogenase E1 component: Q6344_00655.
- 3-Carboxy-1-hydroxypropyl-ThPP + Enzyme N6-(lipoyl)lysine <=> [Dihydrolipoyllysine-residue succinyltransferase] S-succinyldihydrolipoyllysine + Thiamin diphosphate (R03316, EC 1.2.4.2). Catalysed by 2-oxoglutarate dehydrogenase E1 component: Q6344_00655.
- [Dihydrolipoyllysine-residue succinyltransferase] S-glutaryldihydrolipoyllysine => Enzyme N6-(dihydrolipoyl)lysine + Glutaryl-CoA. Glutaryl-CoA + Enzyme N6-(dihydrolipoyl)lysine <=> CoA + [Dihydrolipoyllysine-residue succinyltransferase] S-glutaryldihydrolipoyllysine (R02571, EC 2.3.1.61). Catalysed by 2-oxoglutarate dehydrogenase E2 component (dihydrolipoamide succinyltransferase): odhB (Q6344_00660).
- [Dihydrolipoyllysine-residue succinyltransferase] S-succinyldihydrolipoyllysine => Succinyl-CoA + Enzyme N6-(dihydrolipoyl)lysine. Succinyl-CoA + Enzyme N6-(dihydrolipoyl)lysine <=> CoA + [Dihydrolipoyllysine-residue succinyltransferase] S-succinyldihydrolipoyllysine (R02570, EC 2.3.1.61). Catalysed by 2-oxoglutarate dehydrogenase E2 component (dihydrolipoamide succinyltransferase): odhB.
- (R)-Lipoate => Lipoyl-AMP. ATP + (R)-Lipoate <=> Diphosphate + Lipoyl-AMP (R07770, EC 6.3.1.20). Catalysed by lipoate---protein ligase: Q6344_01190.
- Octanoic acid => [Lipoyl-carrier protein E2]-N6-octanoyl-L-lysine. ATP + Octanoic acid + Lipoyl-carrier protein E2 <=> [Lipoyl-carrier protein E2]-N6-octanoyl-L-lysine + AMP + Diphosphate (R12429, EC 6.3.1.20). Catalysed by lipoate---protein ligase: Q6344_01190.
- (R)-Lipoate => Lipoylprotein. ATP + (R)-Lipoate + Glycine cleavage system H <=> Lipoylprotein + AMP + Diphosphate (R12433, EC 6.3.1.20). Catalysed by lipoate---protein ligase: Q6344_01190.
- Dihydrolipoate => Dihydrolipoyl-AMP. ATP + Dihydrolipoate <=> Dihydrolipoyl-AMP + Diphosphate (R12434). Catalysed by lipoate---protein ligase: Q6344_01190.
- (R)-Lipoate => Enzyme N6-(lipoyl)lysine. ATP + (R)-Lipoate + Lipoyl-carrier protein E2 <=> Enzyme N6-(lipoyl)lysine + AMP + Diphosphate (R12449, EC 6.3.1.20). Catalysed by lipoate---protein ligase: Q6344_01190.

[Modules complete in this genome]
- Glycine cleavage system (M00621)
- Pyruvate oxidation, pyruvate => acetyl-CoA (M00307)
- Lipoic acid biosynthesis, plants and bacteria, octanoyl-ACP => dihydrolipoyl-E2/H (M00881)
